Organism: Oryza sativa Japonica Group
Source: MapMan bin assignment (MapMan store resource 541)

A-class protein (2):
LOC4327478, LOC4338980

B-G-class protein (8):
LOC_Os01g61170, LOC4351274, LOC4334064, LOC4327326, LOC107277179, LOC4334436, LOC_Os11g01610, LOC4339088

H-class protein (1):
- LOC4346463 (PRA1 family protein H)

MapMan bin: Vesicle trafficking > multi-pathway trafficking regulation > vesicle tethering > RAB-GTPase membrane association > RAB-GDI displacement factor (GDF) activities
Identifier: 22.5.2.4.3
Parent bin: Vesicle trafficking > multi-pathway trafficking regulation > vesicle tethering > RAB-GTPase membrane association
Child terms with annotated genes: Vesicle trafficking > multi-pathway trafficking regulation > vesicle tethering > RAB-GTPase membrane association > RAB-GDI displacement factor (GDF) activities > A-class Rab-GDF protein (2); Vesicle trafficking > multi-pathway trafficking regulation > vesicle tethering > RAB-GTPase membrane association > RAB-GDI displacement factor (GDF) activities > B-G-class Rab-GDF protein (8); Vesicle trafficking > multi-pathway trafficking regulation > vesicle tethering > RAB-GTPase membrane association > RAB-GDI displacement factor (GDF) activities > H-class Rab-GDF protein (1)
